Secondary metabolism > phenolics > flavonoid biosynthesis > chalcones
Helianthus annuus, MapMan bin assignment (PLAZA 5.0)

Identifier: 9.2.2.2
Parent bin: Secondary metabolism > phenolics > flavonoid biosynthesis
Child terms with annotated genes: Secondary metabolism > phenolics > flavonoid biosynthesis > chalcones > chalcone synthase activity (13)

Secondary metabolism > phenolics > flavonoid biosynthesis > chalcones > chalcone synthase activity (13):
- HanXRQChr06g0173591
- HanXRQChr16g0508841
- HanXRQChr04g0106111
- HanXRQChr11g0324891
- HanXRQChr04g0114941
- HanXRQChr14g0441041
- HanXRQChr09g0267961
- HanXRQChr04g0114951
- HanXRQChr14g0440901
- HanXRQChr11g0324941
- HanXRQChr11g0324921
- HanXRQChr09g0260921
- HanXRQChr12g0375361
